Ubiquinone biosynthesis in Thiothrix eikelboomii

Class: Cofactor biosynthesis. Proteins placed by automatic annotation (unreviewed entries).

Member: chorismate lyase (EC 4.1.3.40). Genes: ubiC (SAMN02745130_03424, A0A1T4XTH9)
  chorismate = 4-hydroxybenzoate + pyruvate [RHEA:16505]
Member: 4-hydroxybenzoate polyprenyltransferase (EC 2.5.1.39). Genes: ubiA (SAMN02745130_01992, A0A1T4WRE4)
  all-trans-octaprenyl diphosphate + 4-hydroxybenzoate = 4-hydroxy-3-(all-trans-octaprenyl)benzoate + diphosphate [RHEA:27782]
Member: 2-methoxy-6-polyprenyl-1,4-benzoquinol methylase (EC 2.1.1.201); demethylmenaquinone methyltransferase (EC 2.1.1.163). Genes: ubiE (SAMN02745130_02501, A0A1T4X3S0)
  a 2-methoxy-6-(all-trans-polyprenyl)benzene-1,4-diol + S-adenosyl-L-methionine = a 5-methoxy-2-methyl-3-(all-trans-polyprenyl)benzene-1,4-diol + S-adenosyl-L-homocysteine + H(+) [RHEA:28286]
  a 2-demethylmenaquinol + S-adenosyl-L-methionine = a menaquinol + S-adenosyl-L-homocysteine + H(+) [RHEA:42640]
Member: 4-hydroxy-3-polyprenylbenzoate decarboxylase (EC 4.1.1.98). Genes: ubiD (SAMN02745130_00379, A0A1T4VWG3)
  a 4-hydroxy-3-(all-trans-polyprenyl)benzoate + H(+) = a 2-(all-trans-polyprenyl)phenol + CO2 [RHEA:41680]
Member: 3-demethylubiquinol 3-O-methyltransferase (EC 2.1.1.64); 2-polyprenyl-6-hydroxyphenol methylase (EC 2.1.1.222). Genes: ubiG (SAMN02745130_00982, A0A1T4W4L5)
  a 3-demethylubiquinol + S-adenosyl-L-methionine = a ubiquinol + S-adenosyl-L-homocysteine + H(+) [RHEA:44380]
  a 3-(all-trans-polyprenyl)benzene-1,2-diol + S-adenosyl-L-methionine = a 2-methoxy-6-(all-trans-polyprenyl)phenol + S-adenosyl-L-homocysteine + H(+) [RHEA:31411]
Member: 3-demethoxyubiquinol 3-hydroxylase (EC 1.14.99.60). Genes: coq7 (SAMN02745130_00536, A0A1T4VXX6)
  a 5-methoxy-2-methyl-3-(all-trans-polyprenyl)benzene-1,4-diol + AH2 + O2 = a 3-demethylubiquinol + A + H2O [RHEA:50908]
Other members. Genes: SAMN02745130_01120 (A0A1T4W5V0), SAMN02745130_01306 (A0A1T4W9G4), ubiB (SAMN02745130_01590, A0A1T4WEY4), ubiK (SAMN02745130_02051, A0A1T4WQQ1), ubiJ (SAMN02745130_02505, A0A1T4X456)
